S-adenosyl-L-methionine biosynthesis in Serpentinimonas maccroryi

Class: Amino-acid biosynthesis. Proteins placed by automatic annotation (unreviewed entries).

Sub-pathway: S-adenosyl-L-methionine from L-methionine
Step 1 of 1: methionine adenosyltransferase (EC 2.5.1.6). Genes: metK (SMCB_1896, A0A060NZ07)
  L-methionine + ATP + H2O = S-adenosyl-L-methionine + phosphate + diphosphate [RHEA:21080]
